A KEGG organism pathway
Organism: Streptomyces vietnamensis (Prokaryotes > Bacteria > Actinomycetota > Streptomyces)
Genes are placed on KEGG's reference pathway by orthology. The organism may not use every step.

Reactions
L-Methionine => S-Adenosyl-L-methionine. Orthophosphate + Diphosphate + S-Adenosyl-L-methionine <=> ATP + L-Methionine + H2O (R00177, EC 2.5.1.6). Catalysed by S-adenosylmethionine synthetase: SVTN_03355, SVTN_06735, SVTN_21125.
cis-beta-D-Glucosyl-2-hydroxycinnamate => cis-2-Hydroxycinnamate. cis-beta-D-Glucosyl-2-hydroxycinnamate + H2O <=> cis-2-Hydroxycinnamate + D-Glucose (R04998, EC 3.2.1.21). Catalysed by beta-glucosidase: SVTN_00960, SVTN_12015; beta-glucosidase: SVTN_00950, SVTN_32515, SVTN_32800, SVTN_35255.

The pathway described above: Biosynthesis of various plant secondary metabolites - Streptomyces vietnamensis
KEGG pathway svt00999
Class: Metabolism > Biosynthesis of other secondary metabolites
